Pathway: Ribosome - Lactobacillus kefiranofaciens subsp. kefiranofaciens
KEGG pathway lke03010
Organism: Lactobacillus kefiranofaciens subsp. kefiranofaciens (Prokaryotes > Bacteria > Bacilli > Lactobacillus)
The steps and any description are KEGG's general ones. This genome's genes are matched to them by orthology.
Class: Genetic Information Processing > Translation

## Genes
rpsA (WANG_0701): 30S ribosomal protein S1 [K02945]
rpsB (WANG_0429): 30S ribosomal protein S2 [K02967]
rpsC (WANG_0002): 30S ribosomal protein S3 [K02982]
rpsD (WANG_0877): 30S ribosomal protein S4 [K02986]
rpsE (WANG_0012): 30S ribosomal protein S5 [K02988]
rpsF (WANG_1464): 30S ribosomal protein S6 [K02990]
rpsG (WANG_1901): 30S ribosomal protein S7 [K02992]
rpsH (WANG_0009): 30S ribosomal protein S8 [K02994]
rpsI (WANG_0027): 30S ribosomal protein S9 [K02996]
rpsJ (WANG_1903): 30S ribosomal protein S10 [K02946]
WANG_0019: 30S ribosomal protein S11 [K02948]
rpsL (WANG_1900): 30S ribosomal protein S12 [K02950]
rpsM (WANG_0018): 30S ribosomal protein S13 [K02952]
rpsO (WANG_0808): 30S ribosomal protein S15 [K02956]
rpsP (WANG_0417): 30S ribosomal protein S16 [K02959]
rpsQ (WANG_0005): 30S ribosomal protein S17 [K02961]
rpsR (WANG_1462): 30S ribosomal protein S18 [K02963]
WANG_1908: 30S ribosomal protein S19 [K02965]
rpsT (WANG_0809): 30S ribosomal protein S20 [K02968]
rpsU (WANG_0480): 30S ribosomal protein S21 [K02970]
rplA (WANG_0060): 50S ribosomal protein L1 [K02863]
rplB (WANG_1907): 50S ribosomal protein L2 [K02886]
rplC (WANG_1904): 50S ribosomal protein L3 [K02906]
rplD (WANG_1905): 50S ribosomal protein L4 [K02926]
rplE (WANG_0008): 50S ribosomal protein L5 [K02931]
rplF (WANG_0010): 50S ribosomal protein L6 [K02933]
rplI (WANG_1460): 50S ribosomal protein L9 [K02939]
rplJ (WANG_0069): 50S ribosomal protein L10 [K02864]
rplK (WANG_0059): 50S ribosomal protein L11 [K02867]
rplL (WANG_0070): 50S ribosomal protein L7/L12 [K02935]
rplM (WANG_0026): 50S ribosomal protein L13 [K02871]
rplN (WANG_0006): 50S ribosomal protein L14 [K02874]
rplO (WANG_0014): 50S ribosomal protein L15 [K02876]
rplP (WANG_0003): 50S ribosomal protein L16 [K02878]
rplQ (WANG_0021): 50S ribosomal protein L17 [K02879]
rplR (WANG_0011): 50S ribosomal protein L18 [K02881]
rplS (WANG_0420): 50S ribosomal protein L19 [K02884]
rplT (WANG_0251): 50S ribosomal protein L20 [K02887]
rplU (WANG_0375): 50S ribosomal protein L21 [K02888]
rplV (WANG_0001): 50S ribosomal protein L22 [K02890]
rplW (WANG_1906): 50S ribosomal protein L23 [K02892]
rplX (WANG_0007): 50S ribosomal protein L24 [K02895]
rpmA (WANG_0376): 50S ribosomal protein L27 [K02899]
rpmB (WANG_0399): 50S ribosomal protein L28 [K02902]
WANG_0004: 50S ribosomal protein L29 [K02904]
rpmD (WANG_0013): 50S ribosomal protein L30 [K02907]
rpmE2 (WANG_1878): 50S ribosomal protein L31 type B [K02909]
rpmF (WANG_0716): 50S ribosomal protein L32 [K02911]
rpmG1 (WANG_0056): 50S ribosomal protein L33 1 [K02913]
rpmG (WANG_0276): 50S ribosomal protein L33 2 [K02913]
rpmH (WANG_1471): 50S ribosomal protein L34 [K02914]
rpmI (WANG_0250): 50S ribosomal protein L35 [K02916]
